Organism: Streptomyces chromofuscus. Proteins placed by automatic annotation (unreviewed entries).

Member: glutamate--cysteine ligase (EC 6.3.2.2). Genes: egtA (IPT68_32705, A0A7M2T8T7)
  L-cysteine + L-glutamate + ATP = gamma-L-glutamyl-L-cysteine + ADP + phosphate + H(+) [RHEA:13285]
Member: gamma-glutamyl hercynylcysteine S-oxide synthase (EC 1.14.99.50). Genes: egtB (IPT68_32700, A0A7M2T7Z4)
  gamma-L-glutamyl-L-cysteine + hercynine + O2 = gamma-L-glutamyl-hercynylcysteine S-oxide + H2O [RHEA:42672]
Member: gamma-glutamyl hercynylcysteine S-oxide hydrolase (EC 3.5.1.118). Genes: egtC (IPT68_32695, A0A7M2T8W6)
  gamma-L-glutamyl-hercynylcysteine S-oxide + H2O = S-(hercyn-2-yl)-L-cysteine S-oxide + L-glutamate [RHEA:42684]

Pathway: ergothioneine biosynthesis (amino-acid biosynthesis) in Streptomyces chromofuscus.
